Organism: Camelus dromedarius. Proteins placed by automatic annotation (unreviewed entries).

Sub-pathway: dUMP from dCTP (dUTP route)
Step 2 of 2: dUTP diphosphatase (EC 3.6.1.23). Genes: Cadr_000005386 (A0A5N4E4I7)
  dUTP + H2O = dUMP + diphosphate + H(+) [RHEA:10248]

Pathway: dUMP biosynthesis (pyrimidine metabolism) in Camelus dromedarius.
